Tyrosine, Tryptophan, and Phenylalanine Metabolism in Streptococcus marimammalium DSM 18627
Subsystem of EMBL GEMs Streptococcus marimammalium DSM 18627, a genome-scale metabolic model of Streptococcus marimammalium DSM 18627. It holds 12 reactions and 9 genes.
The model file names no subsystems; reactions are grouped by the subsystem or pathway that their identifiers have in BiGG, VMH, KEGG or MetaCyc, so a group may be only a fragment of its pathway.

1. 3-deoxy-D-arabino-heptulosonate 7-phosphate synthetase, EC 2.5.1.54
   D-Erythrose 4-phosphate + H2O + Phosphoenolpyruvate => 2-Dehydro-3-deoxy-D-arabino-heptonate 7-phosphate + Phosphate  (cytosol)
   Genes: WP_018370530.1

2. 3-dehydroquinate synthase, EC 4.2.3.4
   2-Dehydro-3-deoxy-D-arabino-heptonate 7-phosphate => 3-Dehydroquinate + Phosphate  (cytosol)
   Genes: WP_018369440.1 or WP_026216717.1

3. 3-dehydroquinate dehydratase, irreversible, EC 4.2.1.10
   3-Dehydroquinate => 3-Dehydroshikimate + H2O  (cytosol)
   Genes: WP_018369434.1

4. Shikimate dehydrogenase, EC 1.1.1.282
   3-Dehydroshikimate + H+ + Nicotinamide adenine dinucleotide phosphate - reduced <=> Nicotinamide adenine dinucleotide phosphate + Shikimate  (cytosol)
   Genes: WP_018369435.1

5. Shikimate kinase, EC 2.7.1.71
   ATP + Shikimate => ADP + H+ + Shikimate 5-phosphate  (cytosol)
   Genes: WP_018369440.1

6. 3-phosphoshikimate 1-carboxyvinyltransferase, EC 2.5.1.19
   Phosphoenolpyruvate + Shikimate 5-phosphate <=> 5-O-(1-Carboxyvinyl)-3-phosphoshikimate + Phosphate  (cytosol)
   Genes: WP_018369439.1

7. Chorismate synthase, EC 4.2.3.5
   5-O-(1-Carboxyvinyl)-3-phosphoshikimate => Chorismate + Phosphate  (cytosol)
   Genes: WP_018369437.1

8. Chorismate mutase, EC 5.4.99.5
   Chorismate => Prephenate  (cytosol)
   Genes: WP_018370016.1

9. Prephenate dehydratase, EC 4.2.1.91
   H+ + Prephenate => CO2 + H2O + Phenylpyruvate  (cytosol)
   Genes: WP_018370016.1

10. Phenylalanine transaminase, EC 2.6.1.9
   2-Oxoglutarate + L-Phenylalanine <=> L-Glutamate + Phenylpyruvate  (cytosol)

11. Quinate dehydrogenase, EC 1.1.1.282
   Nicotinamide adenine dinucleotide + Quinate <=> 3-Dehydroquinate + 2 H+ + Nicotinamide adenine dinucleotide - reduced  (cytosol)
   Genes: WP_018369435.1

12. Tryptophan synthase (indole), EC 4.2.1.20
   Indole + L-Serine => H2O + L-Tryptophan  (cytosol)
   Genes: WP_018370174.1

Genes: WP_018370016.1, WP_018369437.1, WP_018370530.1, WP_018369440.1, WP_026216717.1, WP_018369434.1, WP_018369439.1, WP_018369435.1, WP_018370174.1